Dimethyl Sulfoxide Electron Transfer (SMP0465186)

Organism: Eikenella corrodens ATCC 23834
Category: Metabolite Pathway / Metabolic
Propagated by homology from SMP0001906

Description:
The pathway can start in various spots. First step in this case starts with NADH interacting with a menaquinone oxidoreductase resulting in the release of a NADH and a hydrogen Ion, at the same time in the inner membrane a menaquinone interacts with 2 electrons and 2 hydrogen ions thus releasing a menaquinol. This allows for 4 hydrogen ions to be transferred from the cytosol to the periplasmic space. The menaquinol then interacts with a dimethyl sulfoxide reductase resulting in the release of 2 hydrogen ion and 2 electrons. At the same time dimethyl sulfoxide and 2 hydrogen ions interact with the enzyme resulting in the release of a dimethyl sulfide and a water molecule, this reaction happening in the periplasmic space. The second set of reactions starts with a hydrogen interacting with a menaquinone oxidoreductase resulting in the release of two electrons being released into the inner membrane which then react with with 2 hydrogen ion and a menaquinone to produce a menaquinol. This menaquinol then reacts with a trimethylamine N-oxide reductase following the same steps as mentioned before. The third set of reactions starts with with formate interacting with a formate dehydrogenase-O resulting in a release of carbon dioxide and a hydrogen ion, this releases 2 electrons that interact with a menaquinone and two hydrogen ions. This releases a menaquinol which then reacts with a trimethylamine N-oxide reductase following the same steps as mentioned before

Compounds and other labels in the diagram:
Amino acid; Carbon dioxide; Dimethylsulfide; Dimethyl sulfoxide; Electron; Formic acid; Hydrogen Ion; Menaquinol 8; menaquinone-8; NAD; NADH; NAD  H+; Nitrate; Water